Organism: Luteimonas chenhongjianii 100111, genome GCF_002327105.1 (Gammaproteobacteria); 7 of 8 orthologous groups of one pathway present.

- PlsB, Glycerol-3-phosphate O-acyltransferase (COG2937; EC 2.3.1.15): CNR27_RS01760 (WP_233580264.1, 914 aa)
- PlsC, 1-acyl-sn-glycerol-3-phosphate acyltransferase (COG0204; EC 2.3.1.51): CNR27_RS00180 (WP_096296401.1, 649 aa), CNR27_RS02230 (WP_096296742.1, 269 aa), CNR27_RS02605 (WP_096296807.1, 202 aa), CNR27_RS04055 (WP_245815748.1, 259 aa)
- CdsA, CDP-diglyceride synthetase (COG0575; EC 2.7.7.41): CNR27_RS11865 (WP_096299039.1, 279 aa)
- Cls, Phosphatidylserine/phosphatidylglycerophosphate/cardiolipin synthase (COG1502; EC 2.7.8.8): CNR27_RS00910 (WP_096296521.1, 474 aa), CNR27_RS02220 (WP_096296740.1, 648 aa), CNR27_RS02450 (WP_245815787.1, 470 aa), CNR27_RS08705 (WP_096300464.1, 521 aa)
- Psd, Phosphatidylserine decarboxylase (COG0688; EC 4.1.1.65): CNR27_RS06925 (WP_096297528.1, 282 aa)
- PgsA, Phosphatidylglycerophosphate synthase (COG0558; EC 2.7.8.5): CNR27_RS07645 (WP_096297651.1, 199 aa)
- PgpB, Membrane-associated phospholipid phosphatase (COG0671; EC 3.1.3.27): CNR27_RS08185 (WP_096297824.1, 237 aa)
Not found in this genome: PgpA (COG1267)

Pathway or system: Phospholipid biosynthesis.
